Pathway: Glycerophospholipid metabolism - Pseudomonas brenneri
KEGG pathway pbre00564
Organism: Pseudomonas brenneri (Prokaryotes > Bacteria > other Gammaproteobacteria > Pseudomonas)
Derived from the reference map by orthology, which does not show that the pathway is active here.
Class: Metabolism > Lipid metabolism

[Phosphatidylethanolamine (PE) biosynthesis, PA => PS => PE (module M00093, complete in this genome)]
1) Phosphatidate => CDP-diacylglycerol. CTP + Phosphatidate <=> Diphosphate + CDP-diacylglycerol (R01799, EC 2.7.7.41). Catalysed by phosphatidate cytidylyltransferase: QDY63_00825, QDY63_07240.
2) CDP-diacylglycerol => Phosphatidylserine. CDP-diacylglycerol + L-Serine <=> CMP + Phosphatidylserine (R01800, EC 2.7.8.8). Catalysed by CDP-diacylglycerol---serine O-phosphatidyltransferase: pssA (QDY63_15390); CDP-diacylglycerol---serine O-phosphatidyltransferase: pssA (QDY63_05390).
3) Phosphatidylserine => Phosphatidylethanolamine. Phosphatidylserine <=> Phosphatidylethanolamine + CO2 (R02055, EC 4.1.1.65). Catalysed by phosphatidylserine decarboxylase: asd (QDY63_03850).

[Further reactions]
1,2-Diacyl-sn-glycerol => Phosphatidate. ATP + 1,2-Diacyl-sn-glycerol <=> ADP + Phosphatidate (R02240, EC 2.7.1.107). Catalysed by diacylglycerol kinase (ATP): QDY63_23285.
sn-Glycero-3-phosphocholine => sn-Glycerol 3-phosphate + Choline. sn-Glycero-3-phosphocholine + H2O <=> Choline + sn-Glycerol 3-phosphate (R01030, EC 3.1.4.46). Catalysed by glycerophosphoryl diester phosphodiesterase: QDY63_20580, QDY63_22080.
sn-Glycerol 3-phosphate <=> Glycerone phosphate. sn-Glycerol 3-phosphate + NAD+ <=> Glycerone phosphate + NADH + H+ (R00842, EC 1.1.1.94). Catalysed by glycerol-3-phosphate dehydrogenase (NAD(P)+): QDY63_09605.
1-Acyl-sn-glycerol 3-phosphate => Phosphatidate. Phosphatidate + CoA <=> 1-Acyl-sn-glycerol 3-phosphate + Acyl-CoA (R02241, EC 2.3.1.51). Catalysed by 1-acyl-sn-glycerol-3-phosphate acyltransferase: QDY63_01380, QDY63_21365.
sn-Glycerol 3-phosphate <=> Glycerone phosphate. sn-Glycerol 3-phosphate + NADP+ <=> Glycerone phosphate + NADPH + H+ (R00844, EC 1.1.1.94). Catalysed by glycerol-3-phosphate dehydrogenase (NAD(P)+): QDY63_09605.
sn-Glycerol 3-phosphate <=> Glycerone phosphate. sn-Glycerol 3-phosphate + FAD <=> Glycerone phosphate + FADH2 (R00848, EC 1.1.5.3). Catalysed by glycerol-3-phosphate dehydrogenase: QDY63_14315, glpD (QDY63_23565), QDY63_26130.
sn-Glycerol 3-phosphate => 1-Acyl-sn-glycerol 3-phosphate. sn-Glycerol 3-phosphate + Acyl-CoA <=> 1-Acyl-sn-glycerol 3-phosphate + CoA (R00851, EC 2.3.1.15). Catalysed by glycerol-3-phosphate O-acyltransferase: plsB (QDY63_07130).
sn-Glycerol 3-phosphate => 1-Acyl-sn-glycerol 3-phosphate. Acyl phosphate + sn-Glycerol 3-phosphate <=> 1-Acyl-sn-glycerol 3-phosphate + Orthophosphate (R12241, EC 2.3.1.275). Catalysed by acyl phosphate:glycerol-3-phosphate acyltransferase: plsY (QDY63_27080).
Ethanolamine <=> Acetaldehyde. Ethanolamine <=> Acetaldehyde + Ammonia (R00749, EC 4.3.1.7). Catalysed by ethanolamine ammonia-lyase large subunit: QDY63_26020; ethanolamine ammonia-lyase small subunit: eutC (QDY63_26025).
sn-Glycero-3-phosphoethanolamine => Ethanolamine + sn-Glycerol 3-phosphate. sn-Glycero-3-phosphoethanolamine + H2O <=> Ethanolamine + sn-Glycerol 3-phosphate (R01470, EC 3.1.4.46). Catalysed by glycerophosphoryl diester phosphodiesterase: QDY63_20580, QDY63_22080.
CDP-diacylglycerol => Phosphatidylglycerophosphate. CDP-diacylglycerol + sn-Glycerol 3-phosphate <=> CMP + Phosphatidylglycerophosphate (R01801, EC 2.7.8.5). Catalysed by CDP-diacylglycerol---glycerol-3-phosphate 3-phosphatidyltransferase: pgsA (QDY63_17500).
Phosphatidylglycerol => Cardiolipin. 2 Phosphatidylglycerol <=> Cardiolipin + Glycerol (R07390, EC 2.7.8.-). Catalysed by cardiolipin synthase A/B: cls (QDY63_00775), QDY63_07810.
Phosphatidylglycerol => Cardiolipin. Phosphatidylglycerol + Phosphatidylethanolamine <=> Cardiolipin + Ethanolamine (R11062, EC 2.7.8.-). Catalysed by cardiolipin synthase C: family.
CDP-diacylglycerol => Phosphatidylcholine. CDP-diacylglycerol + Choline <=> CMP + Phosphatidylcholine (R05794, EC 2.7.8.24). Catalysed by phosphatidylcholine synthase: QDY63_14125.

[Other genes on the map]
QDY63_28320: haloacid dehalogenase-like hydrolase [K21830; EC 3.1.3.75]
QDY63_00070: phospholipase

[Modules complete in this genome]
Phosphatidylethanolamine (PE) biosynthesis, PA => PS => PE (M00093)
